Homologous recombination - Methanospirillum hungatei
KEGG pathway mhu03440
Organism: Methanospirillum hungatei (Prokaryotes > Archaea > Methanobacteriota > Methanospirillum)
Derived from the reference map by orthology, which does not show that the pathway is active here.
Class: Genetic Information Processing > Replication and repair

Homologous recombination (HR) is essential for the accurate repair of DNA double-strand breaks (DSBs), potentially lethal lesions. HR takes place in the late S-G2 phase of the cell cycle and involves the generation of a single-stranded region of DNA, followed by strand invasion, formation of a Holliday junction, DNA synthesis using the intact strand as a template, branch migration and resolution. It is investigated that RecA/Rad51 family proteins play a central role. The breast cancer susceptibility protein Brca2 and the RecQ helicase BLM (Bloom syndrome mutated) are tumor suppressors that maintain genome integrity, at least in part, through HR.

## Genes
* Mhun_2276: phosphoesterase, RecJ-like protein [K07462; EC 3.1.-.-]
* Mhun_2510: phosphoesterase, RecJ-like protein [K07462; EC 3.1.-.-]
* Mhun_0891: Holliday junction DNA helicase subunit RuvA [K03550]
* Mhun_0892: Holliday junction DNA helicase subunit RuvB [K03551; EC 5.6.2.4]
* Mhun_0890: crossover junction endodeoxyribonuclease RuvC [K01159; EC 3.1.21.10]
* Mhun_0539: putative transcriptional regulator [K03655; EC 5.6.2.4]
* Mhun_1900: putative transcriptional regulator [K03655; EC 5.6.2.4]
* Mhun_2782: putative transcriptional regulator [K03655; EC 5.6.2.4]
* Mhun_3236: putative transcriptional regulator [K03655; EC 5.6.2.4]
* Mhun_0639: Exonuclease [K02342; EC 2.7.7.7]
